MapMan bin: Protein biosynthesis > translation elongation > eEF2 mRNA-translocation factor activity > mRNA-translocation factor (eEF2)
Species: Lactuca sativa
Database: MapMan bin assignment (PLAZA 5.0)
Identifier: 17.5.2.1
Parent bin: Protein biosynthesis > translation elongation > eEF2 mRNA-translocation factor activity

Genes assigned to this bin (4):
- Lsat_1_v5_gn_3_99821
- Lsat_1_v5_gn_3_99841
- Lsat_1_v5_gn_7_112421
- Lsat_1_v5_gn_7_70501
